# Cysteine and methionine metabolism - Mycolicibacter minnesotensis
KEGG pathway mmin00270
Organism: Mycolicibacter minnesotensis (Prokaryotes > Bacteria > Actinomycetota > Mycolicibacter)
Derived from the reference map by orthology, which does not show that the pathway is active here.
Class: Metabolism > Amino acid metabolism

Cysteine and methionine are sulfur-containing amino acids. Cysteine is synthesized from serine through different pathways in different organism groups. In bacteria and plants, cysteine is converted from serine (via acetylserine) by transfer of hydrogen sulfide. In animals, methionine-derived homocysteine is used as sulfur source and its condensation product with serine (cystathionine) is converted to cysteine. Cysteine is metabolized to pyruvate in multiple routes. Methionine is an essential amino acid, which animals cannot synthesize. In bacteria and plants, methionine is synthesized from aspartate. S-Adenosylmethionine (SAM), synthesized from methionine and ATP, is a methyl group donor in many important transfer reactions including DNA methylation for regulation of gene expression. SAM may also be used to regenerate methionine in the methionine salvage pathway.

## Methionine biosynthesis, aspartate => homoserine => methionine (module M00017, complete in this genome)
(1) L-Aspartate => 4-Phospho-L-aspartate. ATP + L-Aspartate <=> ADP + 4-Phospho-L-aspartate (R00480, EC 2.7.2.4). Catalysed by aspartate kinase: ask (MMIN_14420).
(2) 4-Phospho-L-aspartate => L-Aspartate 4-semialdehyde. L-Aspartate 4-semialdehyde + Orthophosphate + NADP+ <=> 4-Phospho-L-aspartate + NADPH + H+ (R02291, EC 1.2.1.11). Catalysed by aspartate-semialdehyde dehydrogenase: asd (MMIN_14410).
(3) L-Aspartate 4-semialdehyde <=> L-Homoserine. L-Homoserine + NAD+ <=> L-Aspartate 4-semialdehyde + NADH + H+ (R01773, EC 1.1.1.3). Catalysed by homoserine dehydrogenase: MMIN_28920. Alternatively: L-Homoserine + NADP+ <=> L-Aspartate 4-semialdehyde + NADPH + H+ (R01775, EC 1.1.1.3). Catalysed by homoserine dehydrogenase: MMIN_28920.
(4) L-Homoserine <=> O-Succinyl-L-homoserine. Succinyl-CoA + L-Homoserine <=> CoA + O-Succinyl-L-homoserine (R01777, EC 2.3.1.46). Catalysed by homoserine O-acetyltransferase/O-succinyltransferase: metX (MMIN_08760).
(5) O-Succinyl-L-homoserine => L-Cystathionine. O-Succinyl-L-homoserine + L-Cysteine <=> L-Cystathionine + Succinate (R03260, EC 2.5.1.48). Catalysed by cystathionine gamma-synthase: metB (MMIN_26680).
(6) From the product of step 3: L-Homoserine => O-Phospho-L-homoserine. ATP + L-Homoserine <=> ADP + O-Phospho-L-homoserine (R01771, EC 2.7.1.39). Catalysed by homoserine kinase: thrB (MMIN_28940).
(7) O-Phospho-L-homoserine => L-Cystathionine. Reaction R13363. No gene is listed for this step.
(8) L-Cystathionine => L-Homocysteine. L-Cystathionine + H2O <=> L-Homocysteine + Ammonia + Pyruvate (R01286, EC 4.4.1.13). Catalysed by cysteine-S-conjugate beta-lyase: MMIN_28600.
(9) L-Homocysteine => L-Methionine. 5-Methyltetrahydrofolate + L-Homocysteine <=> Tetrahydrofolate + L-Methionine (R00946, EC 2.1.1.13). Catalysed by 5-methyltetrahydrofolate--homocysteine methyltransferase: MMIN_34010. Alternatively: 5-Methyltetrahydropteroyltri-L-glutamate + L-Homocysteine <=> Tetrahydropteroyltri-L-glutamate + L-Methionine (R04405, EC 2.1.1.14). Catalysed by 5-methyltetrahydropteroyltriglutamate--homocysteine methyltransferase: metE (MMIN_27510).

## Methionine degradation (module M00035, complete in this genome)
(1) L-Methionine => S-Adenosyl-L-methionine. Orthophosphate + Diphosphate + S-Adenosyl-L-methionine <=> ATP + L-Methionine + H2O (R00177, EC 2.5.1.6). Catalysed by S-adenosylmethionine synthetase: metK_1 (MMIN_00030), metK_2 (MMIN_39080).
(2) S-Adenosyl-L-methionine => S-Adenosyl-L-homocysteine. S-Adenosyl-L-methionine + DNA cytosine <=> S-Adenosyl-L-homocysteine + 5-Methylcytosine in DNA (R04858, EC 2.1.1.37). Catalysed by DNA (cytosine-5)-methyltransferase 1: MMIN_23760.
(3) S-Adenosyl-L-homocysteine => L-Homocysteine. S-Adenosyl-L-homocysteine + H2O <=> Adenosine + L-Homocysteine (R00192, EC 3.13.2.1). Catalysed by adenosylhomocysteinase: ahcY (MMIN_07270).
(4) L-Serine + L-Homocysteine => L-Cystathionine. L-Serine + L-Homocysteine <=> L-Cystathionine + H2O (R01290, EC 4.2.1.22). Catalysed by cystathionine beta-synthase: MMIN_26660.

## Cysteine biosynthesis, serine => cysteine (module M00021, complete in this genome)
(1) L-Serine <=> O-Acetyl-L-serine. L-Serine + Acetyl-CoA <=> O-Acetyl-L-serine + CoA (R00586, EC 2.3.1.30). Catalysed by serine O-acetyltransferase: MMIN_13380.
(2) O-Acetyl-L-serine + Hydrogen sulfide => L-Cysteine. O-Acetyl-L-serine + Hydrogen sulfide <=> L-Cysteine + Acetate (R00897, EC 2.5.1.47). Catalysed by cysteine synthase: MMIN_13370, MMIN_13790.

## Further reactions
- 5'-Methylthioadenosine => S-Methyl-5-thio-D-ribose 1-phosphate. 5'-Methylthioadenosine + Orthophosphate <=> Adenine + S-Methyl-5-thio-D-ribose 1-phosphate (R01402, EC 2.4.2.28). Catalysed by 5'-methylthioadenosine phosphorylase: mtnP (MMIN_22440); purine-nucleoside/S-methyl-5'-thioadenosine phosphorylase / adenosine deaminase: MMIN_33600.
- Methanethiol => L-Methionine. O-Acetyl-L-homoserine + Methanethiol <=> L-Methionine + Acetate (R00651, EC 2.5.1.49). Catalysed by O-acetylhomoserine (thiol)-lyase: metC (MMIN_08750).
- L-Homocysteine => L-Methionine. S-Methyl-L-methionine + L-Homocysteine <=> 2 L-Methionine (R11063, EC 2.1.1.10). Catalysed by homocysteine S-methyltransferase: mmuM (MMIN_30510).
- L-Homoserine => O-Acetyl-L-homoserine. Acetyl-CoA + L-Homoserine <=> CoA + O-Acetyl-L-homoserine (R01776, EC 2.3.1.31). Catalysed by homoserine O-acetyltransferase/O-succinyltransferase: metX.
- O-Acetyl-L-homoserine => L-Homocysteine. O-Acetyl-L-homoserine + Hydrogen sulfide <=> L-Homocysteine + Acetate (R01287, EC 2.5.1.49). Catalysed by O-acetylhomoserine (thiol)-lyase: metC.
- O-Acetyl-L-homoserine => L-Homocysteine. O-Acetyl-L-homoserine + Thiosulfate + Thioredoxin + H+ <=> L-Homocysteine + Sulfite + Thioredoxin disulfide + Acetate (R02026). Catalysed by cystathionine gamma-synthase: metB; O-acetylhomoserine (thiol)-lyase: metC.
- O-Acetyl-L-homoserine => L-Cystathionine. O-Acetyl-L-homoserine + L-Cysteine <=> L-Cystathionine + Acetate (R03217, EC 2.5.1.48). Catalysed by cystathionine gamma-synthase: metB.
- O-Succinyl-L-homoserine => 2-Oxobutanoate. O-Succinyl-L-homoserine + H2O <=> 2-Oxobutanoate + Succinate + Ammonia (R00999, EC 2.5.1.48). Catalysed by cystathionine gamma-synthase: metB.
- 2-Oxobutanoate <=> (S)-2-Aminobutanoate. (S)-2-Aminobutanoate + 2-Oxoglutarate <=> 2-Oxobutanoate + L-Glutamate (R10991, EC 2.6.1.42). Catalysed by branched-chain amino acid aminotransferase: ilvE (MMIN_33030).
- (S)-2-Aminobutanoate => gamma-L-Glutamyl-L-2-aminobutyrate. ATP + L-Glutamate + (S)-2-Aminobutanoate <=> ADP + Orthophosphate + gamma-L-Glutamyl-L-2-aminobutyrate (R10993, EC 6.3.2.2). Catalysed by glutamate---cysteine ligase: egtA (MMIN_14040).
- O-Succinyl-L-homoserine => L-Homocysteine. O-Succinyl-L-homoserine + Hydrogen sulfide <=> L-Homocysteine + Succinate (R01288, EC 2.5.1.48, 2.5.1.-). Catalysed by cystathionine gamma-synthase: metB; O-succinylhomoserine sulfhydrylase: metZ (MMIN_20850).
- L-Cysteine <=> Pyruvate. L-Cysteine + H2O <=> Hydrogen sulfide + Pyruvate + Ammonia (R00782, EC 4.4.1.13). Catalysed by cysteine-S-conjugate beta-lyase: MMIN_28600.
- Mercaptopyruvate => Pyruvate. Mercaptopyruvate + Thioredoxin <=> Hydrogen sulfide + Pyruvate + Thioredoxin disulfide (R03105, EC 2.8.1.2). Catalysed by thiosulfate/3-mercaptopyruvate sulfurtransferase: sseA (MMIN_07740), MMIN_10780, sseB (MMIN_31620).
- L-Cystine => Thiocysteine. L-Cystine + H2O <=> Pyruvate + Ammonia + Thiocysteine (R02408, EC 4.4.1.13). Catalysed by cysteine-S-conjugate beta-lyase: MMIN_28600.
- O-Phospho-L-serine <=> 3-Phosphonooxypyruvate. O-Phospho-L-serine + 2-Oxoglutarate <=> 3-Phosphonooxypyruvate + L-Glutamate (R04173, EC 2.6.1.52). Catalysed by phosphoserine aminotransferase: serC (MMIN_24180).
- 3-Phosphonooxypyruvate <=> 3-Phospho-D-glycerate. 3-Phospho-D-glycerate + NAD+ <=> 3-Phosphonooxypyruvate + NADH + H+ (R01513, EC 1.1.1.95). Catalysed by D-3-phosphoglycerate dehydrogenase / 2-oxoglutarate reductase: serA (MMIN_04150).
- O-Phospho-L-serine => L-Cysteine. O-Phospho-L-serine + Hydrogen sulfide <=> L-Cysteine + Orthophosphate (R07274, EC 2.5.1.47). Catalysed by cysteine synthase: MMIN_13370, MMIN_13790.
- (2R)-3-Sulfolactate <=> 3-Sulfopyruvate. (2R)-3-Sulfolactate + NAD+ <=> 3-Sulfopyruvate + NADH + H+ (R07136, EC 1.1.1.37). Catalysed by malate dehydrogenase: mdh (MMIN_28410).

## Compounds on the reference map, across all species
S-Adenosyl-L-methionine; S-Adenosyl-L-homocysteine; Pyruvate; L-Alanine; L-Aspartate; Glutathione; Sulfate; L-Serine; L-Methionine; Sulfite; L-Cysteine; 2-Oxobutanoate; L-Homocysteine; 5'-Methylthioadenosine; 3-Phospho-D-glycerate; L-Homoserine; Hydrogen sulfide; Methanethiol; L-Aspartate 4-semialdehyde; L-Cystine; L-Cysteate; 3-Sulfino-L-alanine; D-Cysteine; Mercaptopyruvate; O-Acetyl-L-serine; O-Phospho-L-serine; O-Acetyl-L-homoserine; O-Succinyl-L-homoserine; S-Adenosylmethioninamine; 4-Methylthio-2-oxobutanoic acid; 1-Aminocyclopropane-1-carboxylate; L-Homocystine; Thiocysteine; Dehydroalanine; L-Cystathionine; (S)-2-Aminobutanoate; L-Methionine S-oxide; 4-Phospho-L-aspartate; 5-Methylthio-D-ribose; N-Formylmethionine; 3-Phosphonooxypyruvate; S-Inosyl-L-homocysteine; S-Ribosyl-L-homocysteine; S-Methyl-5-thio-D-ribose 1-phosphate; S-Methyl-5-thio-D-ribulose 1-phosphate; Nicotianamine; Aminoacyl-L-methionine; S-Glutathionyl-L-cysteine; 3-Sulfinylpyruvate; 3-Sulfopyruvate; 3-Mercaptolactate; S-Sulfo-L-cysteine; Ethylene; 3-(Methylthio)propanoate; Sulfur dioxide; 1-Deoxy-D-xylulose 5-phosphate; HSO3-; (S)-3-Sulfolactate; (2R)-3-Sulfolactate; 1,2-Dihydroxy-5-(methylthio)pent-1-en-3-one; 2,3-Diketo-5-methylthiopentyl-1-phosphate; 2-Hydroxy-3-keto-5-methylthiopentenyl-1-phosphate; N-Acyl-L-homoserine lactone; 5'-S-Methyl-5'-thioinosine; gamma-L-Glutamyl-L-2-aminobutyrate; Ophthalmate; S-Methyl-1-thio-D-xylulose 5-phosphate

## Modules complete in this genome
- Cysteine biosynthesis, serine => cysteine (M00021)
- Methionine degradation (M00035)
- Methionine biosynthesis, aspartate => homoserine => methionine (M00017)

## Related pathways
- Glycolysis / Gluconeogenesis; Alanine, aspartate and glutamate metabolism; Glycine, serine and threonine metabolism; Valine, leucine and isoleucine biosynthesis; Taurine and hypotaurine metabolism; Glutathione metabolism; Pyruvate metabolism; Propanoate metabolism; Pantothenate and CoA biosynthesis; Terpenoid backbone biosynthesis; Sulfur metabolism
